# RNA processing > mRNA silencing > miRNA pathway > miRNA biogenesis > regulatory RNA helicase (RH27/RH51)

Organism: Beta vulgaris subsp. vulgaris
Source: MapMan bin assignment (MapMan store resource 534)

Genes assigned to this bin (2):
- bv5_102250_ufto
- bv3_056420_qxch

Identifier: 16.5.2.1.7
Parent bin: RNA processing > mRNA silencing > miRNA pathway > miRNA biogenesis
